Regulon: LOC_Os07g42510 targets (part 4 of 5)
Species: Oryza sativa Japonica Group
Database: PlantRegMap

Genes with the motif in their promoter, continued:
LOC_Os06g02100, LOC_Os05g09580, LOC_Os05g51920, LOC_Os03g53770, LOC_Os06g44810, LOC_Os03g59990, LOC_Os02g07450, LOC_Os06g43670, LOC_Os04g46384, LOC_Os09g08950, LOC_Os02g07630, LOC_Os11g05730, LOC_Os05g50840, LOC_Os12g38790, LOC_Os02g21770, LOC_Os02g57630, LOC_Os01g23820, LOC_Os11g24090, LOC_Os08g18910, LOC_Os02g49920, LOC_Os04g39450, LOC_Os06g39850, LOC_Os03g41570, LOC_Os05g41780, LOC_Os03g19600,
LOC_Os09g36890, LOC_Os05g03200, LOC_Os03g50430, LOC_Os01g40030, LOC_Os11g36570, LOC_Os04g05430, LOC_Os04g20450, LOC_Os01g73310, LOC_Os01g06910, LOC_Os04g04440, LOC_Os12g41150, LOC_Os11g07550, LOC_Os01g35660, LOC_Os08g34690, LOC_Os06g50380, LOC_Os12g14870, LOC_Os03g57545, LOC_Os06g36770, LOC_Os06g49100, LOC_Os03g02544, LOC_Os06g40220, LOC_Os06g02430, LOC_Os04g29040, LOC_Os08g38280, LOC_Os03g22700,
LOC_Os05g03490, LOC_Os12g35650, LOC_Os12g18300, LOC_Os07g42104, SPO11-1, LOC_Os06g36160, LOC_Os09g16140, LOC_Os02g35740, LOC_Os01g28290, LOC_Os03g37030, LOC_Os03g40600, LOC_Os02g50570, LOC_Os12g24340, LOC_Os02g04980, LOC_Os01g40250, LOC_Os05g14730, LOC_Os12g07060, LOC_Os12g40680, LOC_Os05g06600, LOC_Os04g20910, LOC_Os09g07030, LOC_Os01g22100, LOC_Os03g55280, LOC_Os03g48370, LOC_Os05g46930,
LOC_Os09g13220, LOC_Os05g18570, LOC_Os04g52440, LOC_Os01g59070, LOC_Os03g59250, LOC_Os12g33180, LOC_Os05g17849, LOC_Os01g72410, LOC_Os03g55000, LOC_Os01g49680, LOC_Os08g24670, LOC_Os04g17798, LOC_Os01g45910, LOC_Os10g13310, LOC_Os12g06940, LOC_Os02g09580, LOC_Os06g26270, LOC_Os02g14870, LOC_Os07g06390, LOC_Os11g24940, LOC_Os02g23930, LOC_Os03g57490, LOC_Os10g27320, LOC_Os05g24670, LOC_Os04g23500,
LOC_Os08g07640, LOC_Os09g25950, LOC_Os12g27800, LOC_Os03g59100, LOC_Os12g43580, LOC_Os01g55890, LOC_Os01g14580, LOC_Os08g32400, LOC_Os09g30060, LOC_Os12g11160, LOC_Os02g39520, LOC_Os01g28184, LOC_Os04g25770, LOC_Os03g13810, LOC_Os04g12070, LOC_Os08g39260, LOC_Os03g08700, LOC_Os03g48830, LOC_Os10g07120, LOC_Os10g17740, LOC_Os02g14610, LOC_Os11g45100, LOC_Os12g08010, LOC_Os04g40400, LOC_Os01g67700,
LOC_Os09g25100, LOC_Os04g14560, LOC_Os10g16530, LOC_Os10g28750, LOC_Os03g61890, LOC_Os01g44270, LOC_Os06g04420, LOC_Os04g05230, LOC_Os09g28090, LOC_Os12g09120, LOC_Os08g19970, LOC_Os04g01650, LOC_Os07g24630, LOC_Os01g43851, LOC_Os03g08380, LOC_Os09g23180, LOC_Os03g08440, LOC_Os05g05220, LOC_Os09g10250, LOC_Os02g52340, LOC_Os11g06350, LOC_Os09g29370, LOC_Os04g42174, LOC_Os04g23480, LOC_Os11g25070,
LOC_Os03g10780, LOC_Os01g25484, LOC_Os02g03340, LOC_Os03g60360, LOC_Os09g36000, LOC_Os12g02570, LOC_Os02g12490, LOC_Os12g23520, LOC_Os06g17629, LOC_Os01g61690, LOC_Os10g41460, LOC_Os01g40940, LOC_Os03g21340, LOC_Os01g53440, LOC_Os06g31630, LOC_Os07g01920, LOC_Os07g43690, LOC_Os02g36130, LOC_Os04g13680, LOC_Os12g35510, LOC_Os10g38720, LOC_Os11g36010, LOC_Os06g30780, LOC_Os11g01700, LOC_Os09g37800,
LOC_Os06g34730, LOC_Os12g16990, LOC_Os05g06250, LOC_Os08g34820, LOC_Os07g28030, LOC_Os02g37870, LOC_Os01g09880, LOC_Os03g24690, LOC_Os06g50580, LOC_Os07g06700, LOC_Os04g48570, LOC_Os04g19050, LOC_Os11g43640, LOC_Os01g23290, SNL6, LOC_Os10g01070, LOC_Os08g40170, LOC_Os04g44880, LOC_Os01g64130, LOC_Os10g02830, LOC_Os12g41340, LOC_Os02g55020, LOC_Os08g08160, LOC_Os08g02260, LOC_Os05g48150,
LOC_Os01g32990, LOC_Os03g03480, LOC_Os04g59624, LOC_Os10g42980, LOC_Os07g48070, LOC_Os11g29400, LOC_Os05g14440, LOC_Os01g56150, LOC_Os07g09990, LOC_Os02g06980, LOC_Os02g22060, LOC_Os01g42510, LOC_Os06g38130, LOC_Os05g04310, LOC_Os02g21470, LOC_Os09g03050, LOC_Os12g25040, LOC_Os01g09650, LOC_Os08g17630, LOC_Os02g46870, LOC_Os01g34620, LOC_Os06g40390, LOC_Os09g10201, LOC_Os01g21400, LOC_Os10g28094,
LOC_Os07g34360, LOC_Os07g16210, LOC_Os03g47200, LOC_Os12g17290, LOC_Os07g06820, LOC_Os03g33177, LOC_Os03g28250, LOC_Os11g37610, LOC_Os02g28250, LOC_Os08g14600, LOC_Os07g03250, LOC_Os07g02470, LOC_Os06g48230, LOC_Os08g39720, LOC_Os06g33410, LOC_Os09g13290, LOC_Os12g12830, LOC_Os02g28500, LOC_Os03g01970, LOC_Os10g26680, LOC_Os11g31830, LOC_Os02g32540, LOC_Os07g06770, LOC_Os05g08000, LOC_Os06g28290,
LOC_Os05g37670, LOC_Os03g30220, LOC_Os01g07640, LOC_Os02g17460, LOC_Os02g09900, LOC_Os09g26250, LOC_Os03g22060, LOC_Os12g12280, LOC_Os06g21080, LOC_Os08g32090, LOC_Os01g52540, LOC_Os01g58160, LOC_Os05g16610, LOC_Os08g43590, LOC_Os05g46430, LOC_Os02g24470, LOC_Os02g49830, LOC_Os01g50800, LOC_Os02g48840, LOC_Os05g08230, LOC_Os05g23450, LOC_Os05g10400, LOC_Os07g25570, LOC_Os03g56980, LOC_Os08g45180,
LOC_Os04g42900, LOC_Os06g17700, LOC_Os06g22829, LOC_Os08g15070, LOC_Os06g04470, LOC_Os01g24690, LOC_Os11g11750, LOC_Os04g34890, LOC_Os09g12180, LOC_Os07g42395, LOC_Os01g56460, LOC_Os01g34490, LOC_Os06g32970, LOC_Os01g66000, LOC_Os04g02570, LOC_Os09g31360, LOC_Os02g29150, LOC_Os03g12064, LOC_Os05g48100, LOC_Os07g08190, LOC_Os10g28290, LOC_Os11g45030, LOC_Os05g22460, LOC_Os09g21630, LOC_Os11g43934,
LOC_Os01g09570, LOC_Os01g47970, LOC_Os08g28090, LOC_Os03g63490, LOC_Os01g40520, LOC_Os05g19630, LOC_Os06g50733, LOC_Os10g37700, LOC_Os09g23850, LOC_Os06g29860, ChrUn.fgenesh.gene.81, LOC_Os04g03680, LOC_Os01g06510, LOC_Os04g24170, LOC_Os10g28530, LOC_Os04g59300, LOC_Os01g14340, LOC_Os10g02950, LOC_Os08g42910, LOC_Os06g11700, LOC_Os01g16470, LOC_Os09g04910, LOC_Os08g40810, LOC_Os01g46580, LOC_Os03g57510,
LOC_Os08g12580, LOC_Os01g09560, LOC_Os04g30410, LOC_Os04g41680, LOC_Os04g29440, LOC_Os07g32430, LOC_Os10g34330, LOC_Os08g33630, LOC_Os03g48890, LOC_Os08g28870, LOC_Os03g37820, LOC_Os03g61319, LOC_Os06g34630, LOC_Os12g18750, LOC_Os12g37790, LOC_Os03g15700, LOC_Os12g11990, LOC_Os08g36750, LOC_Os06g29010, LOC_Os07g40320, LOC_Os10g06780, LOC_Os06g03530, LOC_Os08g40610, LOC_Os07g41830, LOC_Os05g03450,
LOC_Os09g23440, LOC_Os04g33885, LOC_Os04g39210, LOC_Os06g43110, LOC_Os06g45620, LOC_Os05g43240, LOC_Os07g35630, LOC_Os04g56610, LOC_Os05g05090, LOC_Os04g08470, LOC_Os11g36410, LOC_Os03g62410, LOC_Os02g36000, LOC_Os02g32920, LOC_Os07g02740, LOC_Os11g12220, LOC_Os03g58500, LOC_Os07g10870, LOC_Os02g10120, LOC_Os07g18140, LOC_Os02g53340, LOC_Os09g32750, LOC_Os03g15280, LOC_Os03g07850, LOC_Os08g28200,
LOC_Os05g45630, LOC_Os10g08930, LOC_Os12g19100, LOC_Os07g33100, LOC_Os07g07510, LOC_Os12g04230, LOC_Os06g40809, LOC_Os06g05650, LOC_Os11g31500, LOC_Os09g24630, LOC_Os03g25480, LOC_Os03g16480, LOC_Os02g41940, LOC_Os04g41580, LOC_Os08g36820, LOC_Os06g40840, LOC_Os03g15490, LOC_Os11g32380, LOC_Os07g26360, LOC_Os02g25920, LOC_Os03g59700, LOC_Os11g38630, LOC_Os12g44120, LOC_Os11g31280, ChrUn.fgenesh.gene.63,
LOC_Os08g31670, LOC_Os05g40730, LOC_Os09g38360, LOC_Os12g09190, LOC_Os06g23540, LOC_Os02g53440, LOC_Os03g01850, LOC_Os04g24180, LOC_Os04g02070, LOC_Os07g08780, LOC_Os04g50910, LOC_Os06g09600, LOC_Os02g49610, LOC_Os02g56219, LOC_Os02g29990, LOC_Os05g31560, LOC_Os08g19380, LOC_Os01g47210, LOC_Os07g12810, LOC_Os07g39130, LOC_Os04g50660, LOC_Os12g16650, LOC_Os02g08160, LOC_Os12g43540, LOC_Os07g24970,
LOC_Os12g37600, LOC_Os05g08440, LOC_Os06g19540, LOC_Os12g37750, LOC_Os08g36410, LOC_Os10g34529, LOC_Os01g63710, LOC_Os01g19780, LOC_Os03g53470, LOC_Os10g09590, LOC_Os01g28570, LOC_Os05g45890, LOC_Os08g15230, LOC_Os07g15040, LOC_Os09g23170, LOC_Os06g48820, LOC_Os01g56590, LOC_Os04g40180, LOC_Os06g12160, LOC_Os09g31522, LOC_Os06g02330, LOC_Os11g22230, LOC_Os12g26810, LOC_Os02g02150, LOC_Os03g63500,
LOC_Os10g16890, LOC_Os07g29740, LOC_Os01g31810, LOC_Os10g22150, LOC_Os07g24930, LOC_Os11g09450, LOC_Os02g50020, LOC_Os05g32930, LOC_Os06g06610, LOC_Os07g18630, LOC_Os06g39670, LOC_Os11g14740, LOC_Os01g41170, LOC_Os06g17610, LOC_Os01g16070, LOC_Os07g09730, LOC_Os11g16670, LOC_Os02g17200, LOC_Os07g07580, LOC_Os06g32674, LOC_Os07g04260, LOC_Os01g47420, LOC_Os06g41060, LOC_Os01g51020, LOC_Os03g49410,
LOC_Os03g18810, LOC_Os09g12360, LOC_Os07g36910, LOC_Os08g44540, LOC_Os09g11410, LOC_Os08g42460, LOC_Os09g12680, LOC_Os02g39100, LOC_Os05g06280, LOC_Os01g73760, LOC_Os11g38030, LOC_Os01g61410, LOC_Os09g22080, LOC_Os04g32380, LOC_Os07g47560, LOC_Os06g24260, LOC_Os01g71250, LOC_Os02g42070, LOC_Os02g28100, LOC_Os11g05180, LOC_Os06g37710, LOC_Os05g23550, LOC_Os10g41450, LOC_Os05g30440, LOC_Os01g35149,
LOC_Os05g46520, LOC_Os10g30960, LOC_Os01g52740, LOC_Os07g12400, LOC_Os01g14800, LOC_Os04g10470, LOC_Os03g52970, LOC_Os08g31390, LOC_Os04g49080, LOC_Os06g36630, LOC_Os01g25700, LOC_Os12g01580, LOC_Os11g43220, LOC_Os04g57490, LOC_Os11g31630, LOC_Os02g16420, LOC_Os08g35550, LOC_Os02g32030, LOC_Os05g12490, LOC_Os11g09640, LOC_Os11g02310, LOC_Os08g13030, LOC_Os05g01120, LOC_Os02g02020, LOC_Os03g38930,
LOC_Os02g35150, LOC_Os03g02600, LOC_Os02g46130, LOC_Os12g40550, LOC_Os01g10820, LOC_Os12g39840, LOC_Os08g27250, LOC_Os07g32900, LOC_Os01g74330, LOC_Os08g43380, LOC_Os07g37290, LOC_Os01g34080, LOC_Os01g42550, LOC_Os04g21060, LOC_Os11g31510, LOC_Os05g14070, LOC_Os03g25920, LOC_Os03g16410, LOC_Os03g64140, LOC_Os02g52934, LOC_Os12g05440, LOC_Os12g32280, LOC_Os04g51220, LOC_Os11g19590, LOC_Os01g07610,
LOC_Os05g41720, LOC_Os02g32210, LOC_Os12g17250, LOC_Os07g03110, LOC_Os05g35530, LOC_Os08g09790, LOC_Os03g33570, LOC_Os06g11870, LOC_Os11g16450, LOC_Os09g12630, LOC_Os09g04100, LOC_Os02g16790, LOC_Os11g10740, LOC_Os05g12720, LOC_Os04g21810, LOC_Os08g06620, LOC_Os09g14260, LOC_Os04g24070, LOC_Os04g48330, LOC_Os02g14710, LOC_Os02g50400, LOC_Os04g08200, LOC_Os12g20144, LOC_Os07g20790, LOC_Os03g42040,
LOC_Os02g01410, LOC_Os01g06610, LOC_Os04g05340, LOC_Os05g40800, LOC_Os11g07350, LOC_Os05g12120, LOC_Os03g08114, LOC_Os02g23829, LOC_Os12g34470, LOC_Os06g45950, LOC_Os07g35130, LOC_Os05g33620, LOC_Os12g12400, LOC_Os10g36390, LOC_Os10g32060, LOC_Os08g29560, LOC_Os01g66360, LOC_Os02g09230, LOC_Os05g06310, LOC_Os01g34110, LOC_Os01g50140, LOC_Os10g25940, LOC_Os01g68320, LOC_Os05g25090, LOC_Os12g32260,
LOC_Os11g42050, LOC_Os04g55360, LOC_Os01g67160, LOC_Os10g02440, LOC_Os01g71620, LOC_Os07g45194, LOC_Os11g17520, LOC_Os04g04660, LOC_Os10g26700, LOC_Os06g31660, LOC_Os02g40750, LOC_Os07g27700, LOC_Os10g34760, LOC_Os07g17780, LOC_Os04g37440, LOC_Os03g50940, LOC_Os10g06330, LOC_Os02g53660, LOC_Os08g23370, LOC_Os09g21100, LOC_Os02g33240, LOC_Os12g20460, LOC_Os10g34440, LOC_Os04g55899, LOC_Os06g40040,
LOC_Os03g20570, LOC_Os05g18970, LOC_Os05g22300, LOC_Os06g01010, LOC_Os05g42040, LOC_Os07g06450, LOC_Os08g03830, LOC_Os03g02270, LOC_Os12g08360, LOC_Os04g02140, LOC_Os01g27690, LOC_Os07g10300, LOC_Os09g33720, LOC_Os04g19790, LOC_Os06g44460, LOC_Os02g50650, LOC_Os09g20520, LOC_Os06g23770, LOC_Os10g10880, LOC_Os08g08310, LOC_Os10g08960, LOC_Os07g34090, LOC_Os01g47440, LOC_Os10g33720, LOC_Os01g23750,
LOC_Os03g57100, LOC_Os04g40110, LOC_Os12g08980, LOC_Os11g44540, LOC_Os08g21660, LOC_Os03g26760, LOC_Os04g13610, LOC_Os01g36772, LOC_Os11g06320, LOC_Os02g10950, LOC_Os10g39932, LOC_Os05g25560, LOC_Os06g48790, LOC_Os02g58470, LOC_Os01g08570, LOC_Os12g15860, LOC_Os01g13310, LOC_Os05g33470, LOC_Os12g20260, LOC_Os01g33410, LOC_Os02g12360, LOC_Os02g35240, LOC_Os11g43330, LOC_Os10g20139, LOC_Os06g12070,
LOC_Os04g34050, LOC_Os03g48010, LOC_Os08g08070, LOC_Os04g30360, LOC_Os08g08170, LOC_Os01g17279, LOC_Os03g24250, LOC_Os11g24050, LOC_Os09g38540, LOC_Os01g18070, LOC_Os05g31460, LOC_Os04g14730, LOC_Os12g03094, LOC_Os03g28050, LOC_Os07g13590, LOC_Os03g49720, LOC_Os06g49570, LOC_Os01g41970, LOC_Os04g15560, LOC_Os05g40290, LOC_Os01g28370, LOC_Os08g02590, LOC_Os07g12220, LOC_Os10g20210, LOC_Os07g37110,
LOC_Os07g11560, LOC_Os06g14390, LOC_Os06g34330, LOC_Os06g43044, LOC_Os06g31390, LOC_Os01g69060, LOC_Os11g10250, LOC_Os03g39620, LOC_Os12g04090, LOC_Os01g28690, LOC_Os04g30460, LOC_Os02g50380, LOC_Os10g29150, LOC_Os06g07660, LOC_Os12g39520, LOC_Os03g37620, LOC_Os11g08140, LOC_Os01g14760, LOC_Os04g02330, LOC_Os07g15500, LOC_Os02g10550, LOC_Os03g51790, LOC_Os05g47720, LOC_Os06g15240, LOC_Os11g17220,
LOC_Os05g16889, LOC_Os01g32000, LOC_Os07g40600, LOC_Os10g40390, LOC_Os02g42090, LOC_Os04g54800, LOC_Os02g10820, LOC_Os03g49070, LOC_Os10g23080, LOC_Os10g18180, LOC_Os08g35470, LOC_Os09g39440, LOC_Os11g26530, LOC_Os03g23250, LOC_Os07g31680, LOC_Os05g02160, LOC_Os04g02620, LOC_Os06g06180, LOC_Os09g22280, LOC_Os04g56100, LOC_Os04g23510, LOC_Os07g46510, LOC_Os10g41150, LOC_Os09g03540, LOC_Os08g11050,
LOC_Os06g04430, LOC_Os07g16780, LOC_Os12g03250, LOC_Os03g61019, LOC_Os03g49290, LOC_Os07g23630, LOC_Os02g32814, LOC_Os06g41890, LOC_Os01g70660, LOC_Os02g53350, LOC_Os07g37960, LOC_Os04g22760, LOC_Os12g36250, LOC_Os03g32590, LOC_Os02g31830, LOC_Os08g12350, LOC_Os05g44710, LOC_Os02g19380, LOC_Os03g45260, LOC_Os11g34480, LOC_Os02g34640, LOC_Os09g27190, LOC_Os08g35490, LOC_Os02g19450, LOC_Os05g03520,
LOC_Os01g21620, LOC_Os03g48560, LOC_Os01g09290, LOC_Os09g27540, LOC_Os10g05500, LOC_Os01g72480, LOC_Os03g18060, LOC_Os01g62570, LOC_Os08g26460, LOC_Os07g39990, LOC_Os03g26070, LOC_Os09g04120, LOC_Os04g57930, LOC_Os08g04010, LOC_Os11g41590, LOC_Os03g50720, LOC_Os01g35789, LOC_Os07g39520, LOC_Os02g21009, LOC_Os06g47580, LOC_Os06g50040, LOC_Os07g14200, LOC_Os07g36020, LOC_Os07g45100, LOC_Os01g39230,
LOC_Os01g27050, LOC_Os07g47710, LOC_Os06g11330, LOC_Os08g14650, LOC_Os03g31390, LOC_Os10g33770, LOC_Os04g39220, LOC_Os04g09320, LOC_Os01g64090, LOC_Os04g36050, LOC_Os10g13700, LOC_Os04g23590, LOC_Os08g38250, LOC_Os04g54390, LOC_Os07g31900, LOC_Os05g26260, LOC_Os05g00994, LOC_Os06g45720, LOC_Os06g25720, LOC_Os06g03270, LOC_Os05g43610, LOC_Os11g36760, LOC_Os01g35960, LOC_Os06g36220, LOC_Os02g45030,
LOC_Os04g04870, LOC_Os08g03670, LOC_Os06g50679, LOC_Os08g03430, LOC_Os10g39489, LOC_Os08g15870, LOC_Os01g57660, LOC_Os03g42140, LOC_Os09g07390, LOC_Os07g44900, LOC_Os04g04290, LOC_Os12g29750, LOC_Os11g37680, LOC_Os11g45750, LOC_Os08g16420, LOC_Os02g54750, LOC_Os10g06730, LOC_Os12g14080, LOC_Os03g24870, LOC_Os01g09960, LOC_Os01g07950, LOC_Os01g01115, LOC_Os06g06080, LOC_Os03g44050, LOC_Os03g39850,
LOC_Os08g25830, LOC_Os01g43890, LOC_Os12g38420, LOC_Os12g36740, LOC_Os09g15720, LOC_Os06g46550, LOC_Os12g37150, LOC_Os01g43050, LOC_Os10g13900, LOC_Os07g18540, LOC_Os11g14230, LOC_Os11g07922, LOC_Os02g18250, LOC_Os12g23650, LOC_Os03g57190, LOC_Os04g40900, LOC_Os04g16020, LOC_Os12g36030, LOC_Os12g17170, LOC_Os11g11520, LOC_Os01g06570, LOC_Os01g35170, LOC_Os12g40950, LOC_Os06g42140, LOC_Os04g11090,
LOC_Os08g06500, LOC_Os08g12080, LOC_Os07g09950, LOC_Os06g06115, LOC_Os02g09530, LOC_Os06g19820, LOC_Os08g34370, LOC_Os02g39460, LOC_Os10g29680, LOC_Os08g20820, LOC_Os02g34240, LOC_Os05g35274, LOC_Os10g05360, LOC_Os12g41460, LOC_Os12g01400, LOC_Os09g01680, LOC_Os05g28350, LOC_Os03g40310, LOC_Os04g57340, LOC_Os03g31340, LOC_Os11g22460, LOC_Os05g01060, LOC_Os02g09510, LOC_Os07g13460, LOC_Os07g45250,
LOC_Os04g44540, LOC_Os08g44124, LOC_Os01g48960, LOC_Os05g46670, LOC_Os02g21860, LOC_Os06g36700, LOC_Os07g31330, LOC_Os03g57070, LOC_Os08g06230, LOC_Os08g30500, LOC_Os03g61790, LOC_Os03g06920, LOC_Os06g49450, LOC_Os02g31210, LOC_Os04g49870, LOC_Os04g21980, LOC_Os04g21700, LOC_Os05g25580, LOC_Os02g16480, LOC_Os12g28750, LOC_Os06g44870, LOC_Os12g03830, LOC_Os04g16940, LOC_Os07g34730, LOC_Os04g07470,
LOC_Os01g60890, LOC_Os06g44880, LOC_Os06g34880, LOC_Os06g14830, LOC_Os09g13100, LOC_Os11g29274, LOC_Os05g33760, LOC_Os03g08930, LOC_Os08g38690, LOC_Os02g05390, LOC_Os08g37904, LOC_Os12g09280, LOC_Os03g40090, LOC_Os04g06734, LOC_Os03g24950, LOC_Os09g36740, LOC_Os02g47550, LOC_Os08g38660, LOC_Os12g42700, LOC_Os03g61330, LOC_Os09g19380, LOC_Os02g36320, LOC_Os07g06460, LOC_Os11g11020, LOC_Os04g15780,
LOC_Os01g19170, LOC_Os11g09470, LOC_Os03g08120, LOC_Os09g26554, LOC_Os09g17200, LOC_Os01g72710, LOC_Os06g36430, LOC_Os09g25480, LOC_Os01g54390, LOC_Os04g22040, LOC_Os05g42940, LOC_Os01g60569, LOC_Os07g06400, LOC_Os05g45540, LOC_Os03g26440, LOC_Os03g57090, LOC_Os11g29170, LOC_Os05g14960, LOC_Os07g04340, LOC_Os04g08600, LOC_Os03g38510, LOC_Os08g17620, LOC_Os08g01440, LOC_Os11g06950, LOC_Os01g29590,
LOC_Os07g26570, LOC_Os05g27450, LOC_Os02g33340, LOC_Os01g60800, LOC_Os02g02080, LOC_Os10g25220, LOC_Os08g14760, LOC_Os11g31140, LOC_Os08g15170, LOC_Os12g30880, LOC_Os05g34650, LOC_Os03g47754, LOC_Os04g12480, LOC_Os03g60920, LOC_Os06g50706, LOC_Os11g42840, LOC_Os10g30760, LOC_Os02g04740, LOC_Os10g34820, LOC_Os02g21160, LOC_Os08g27880, LOC_Os11g09070, LOC_Os01g32964, LOC_Os11g38550, LOC_Os03g14900,
LOC_Os07g32950, LOC_Os11g38830, LOC_Os12g15870, LOC_Os03g42990, LOC_Os05g03550, LOC_Os11g32520, LOC_Os02g21510, LOC_Os02g29180, LOC_Os11g26160, LOC_Os02g52280, LOC_Os01g16940, LOC_Os07g23494, LOC_Os04g07090, LOC_Os07g12330, LOC_Os04g57710, LOC_Os03g22250, LOC_Os10g25600, LOC_Os10g08430, LOC_Os08g02450, LOC_Os09g31280, LOC_Os07g24800, LOC_Os10g40450, LOC_Os12g43200, LOC_Os05g24270, LOC_Os03g38804,
LOC_Os09g16420, LOC_Os02g43550, LOC_Os02g06370, LOC_Os01g03770, LOC_Os06g04620, LOC_Os02g57170, LOC_Os11g39618, LOC_Os09g17180, LOC_Os06g01600, LOC_Os05g35550, LOC_Os09g32830, LOC_Os01g73230, LOC_Os11g39800, LOC_Os02g37540, LOC_Os06g06690, LOC_Os10g21040, LOC_Os09g13680, LOC_Os07g22830, LOC_Os01g40080, LOC_Os12g25500, LOC_Os05g35420, LOC_Os03g62110, LOC_Os01g36064, LOC_Os11g22660, LOC_Os10g05560,
LOC_Os11g26330, LOC_Os03g30092, LOC_Os10g13360, LOC_Os01g68640, LOC_Os06g50610, LOC_Os03g29540, LOC_Os07g35820, LOC_Os06g06230, LOC_Os07g29910, LOC_Os10g26360, LOC_Os07g28160, LOC_Os03g13720, LOC_Os11g17480, LOC_Os10g20930, LOC_Os06g14980, LOC_Os01g23180, LOC_Os03g04520, LOC_Os11g03720, LOC_Os06g13220, LOC_Os11g16560, LOC_Os04g31690, LOC_Os01g62790, LOC_Os03g47000, LOC_Os04g34550, LOC_Os10g10410,
LOC_Os09g34150, LOC_Os12g23780, LOC_Os02g38850, LOC_Os05g40820, LOC_Os10g33270, LOC_Os01g70000, LOC_Os02g21030, LOC_Os11g11660, LOC_Os03g21980, LOC_Os07g41580, LOC_Os04g22680, LOC_Os10g05010, LOC_Os03g05820, LOC_Os07g34470, LOC_Os02g39420, LOC_Os03g60910, LOC_Os08g17330, LOC_Os10g37034, LOC_Os08g13820, LOC_Os01g74630, LOC_Os08g15050, LOC_Os07g40390, LOC_Os08g39550, LOC_Os02g24480, LOC_Os04g13350,
LOC_Os12g21930, LOC_Os11g38020, LOC_Os04g44380, LOC_Os02g03770, LOC_Os08g23240, LOC_Os07g30220, LOC_Os04g27860, LOC_Os12g31130, LOC_Os04g21740, LOC_Os02g45140, LOC_Os10g27060, ChrUn.fgenesh.gene.86, LOC_Os09g15540, LOC_Os10g38630, LOC_Os07g07820, LOC_Os04g51454, LOC_Os03g19480, LOC_Os10g31864, LOC_Os06g29400, LOC_Os09g34000, LOC_Os07g47800, LOC_Os02g26720, LOC_Os02g07070, LOC_Os08g42320, LOC_Os07g33050,
LOC_Os04g32900, LOC_Os01g53500, LOC_Os11g29800, LOC_Os05g37340, LOC_Os10g20060, LOC_Os12g28630, LOC_Os12g22970, LOC_Os09g37290, LOC_Os01g18200, LOC_Os11g04060, LOC_Os07g12650, LOC_Os08g44490, LOC_Os04g57500, LOC_Os06g10840, LOC_Os04g09820, LOC_Os01g01620, LOC_Os08g15970, LOC_Os10g25260, LOC_Os02g53384, LOC_Os04g52361, LOC_Os01g55660, LOC_Os10g02650, LOC_Os02g02810, LOC_Os02g03500, LOC_Os02g04610,
LOC_Os12g33790, LOC_Os11g31440, LOC_Os05g04110, LOC_Os05g50650, LOC_Os03g04610, LOC_Os01g46970, LOC_Os10g18910, LOC_Os11g06850, LOC_Os11g05570, LOC_Os06g16210, LOC_Os04g20180, LOC_Os06g01510, LOC_Os07g12720, LOC_Os05g11210, LOC_Os01g18700, LOC_Os04g04590, LOC_Os05g24530, LOC_Os12g36950, LOC_Os02g57560, LOC_Os09g13920, LOC_Os04g32310, LOC_Os07g39400, LOC_Os11g35770, LOC_Os01g11970, LOC_Os12g21610,
LOC_Os10g15060, LOC_Os06g07810, LOC_Os01g09260, LOC_Os05g22770, LOC_Os02g06170, LOC_Os08g33230, LOC_Os01g19490, LOC_Os02g25490, LOC_Os05g07730, LOC_Os05g51080, LOC_Os09g10690, LOC_Os03g38350, LOC_Os08g14550, LOC_Os04g27200, LOC_Os10g14270, LOC_Os11g06600, LOC_Os03g11120, LOC_Os12g29400, LOC_Os07g17360, LOC_Os12g25240, LOC_Os10g28330, LOC_Os09g15590, LOC_Os03g12610, LOC_Os05g03020, LOC_Os01g70370,
LOC_Os01g41760, LOC_Os07g08010, LOC_Os03g10970, LOC_Os02g02570, LOC_Os06g15640, LOC_Os11g08780, LOC_Os12g15100, LOC_Os08g12040, LOC_Os04g52240, LOC_Os03g36390, LOC_Os10g19150, LOC_Os07g24710, LOC_Os12g39240, LOC_Os12g33250, LOC_Os03g31740, LOC_Os12g22240, LOC_Os08g44160, LOC_Os06g32100, LOC_Os04g50208, LOC_Os10g33600, LOC_Os11g34470, LOC_Os01g70650, LOC_Os09g32680, LOC_Os09g27140, LOC_Os03g44780,
LOC_Os12g28440, LOC_Os07g15990, LOC_Os03g15760, LOC_Os10g39830, LOC_Os11g42310, LOC_Os09g23580, LOC_Os01g61300, LOC_Os06g35170, LOC_Os06g11820, LOC_Os05g41580, LOC_Os09g08379, LOC_Os02g21500, LOC_Os03g27750, LOC_Os10g38860, LOC_Os01g33060, LOC_Os06g20380, LOC_Os01g46110, LOC_Os10g32010, LOC_Os05g32280, LOC_Os09g33470, LOC_Os02g01380, LOC_Os02g06320, LOC_Os03g02450, LOC_Os02g30330, LOC_Os06g03940,
LOC_Os11g26240, LOC_Os01g13500, LOC_Os04g24290, LOC_Os05g45110, LOC_Os04g55930, LOC_Os01g64880, LOC_Os05g20910, LOC_Os05g39750, LOC_Os11g44700, LOC_Os12g36760, LOC_Os04g40650, LOC_Os05g50880, LOC_Os01g69890, LOC_Os12g15250, LOC_Os05g49690, LOC_Os02g27450, LOC_Os12g02105, LOC_Os01g10040, LOC_Os10g01840, LOC_Os11g34410, LOC_Os01g73540, LOC_Os06g03670, LOC_Os04g55180, LOC_Os02g52140, LOC_Os06g05180,
LOC_Os09g13880, LOC_Os02g58800, LOC_Os08g23900, LOC_Os02g30920, LOC_Os04g53110, LOC_Os08g30870, LOC_Os08g34110, LOC_Os07g02490, LOC_Os06g24480, LOC_Os11g36800, LOC_Os02g56980, LOC_Os04g57030, LOC_Os02g03590, LOC_Os12g43000, LOC_Os04g24240, LOC_Os03g07350, LOC_Os10g36030, LOC_Os01g16200, LOC_Os12g25860, LOC_Os06g31410, LOC_Os02g11790, LOC_Os12g10450, LOC_Os09g03460, LOC_Os06g41990, LOC_Os11g09700,
LOC_Os05g19610, LOC_Os05g50730, LOC_Os01g33450, LOC_Os08g06070, LOC_Os11g06040, LOC_Os05g38690, LOC_Os06g31400, LOC_Os01g67450, LOC_Os06g30870, LOC_Os02g32170, LOC_Os05g40770, LOC_Os11g22880, LOC_Os05g29080, LOC_Os03g16540, LOC_Os02g26890, LOC_Os12g40650, LOC_Os07g12830, LOC_Os06g45330, LOC_Os03g26310, LOC_Os02g24205, LOC_Os03g47390, LOC_Os09g30330, LOC_Os06g08070, LOC_Os12g02950, LOC_Os07g07194,
LOC_Os04g45940, LOC_Os02g40540, LOC_Os03g08490, LOC_Os11g29580, LOC_Os05g28290, LOC_Os05g15120, LOC_Os03g15920, LOC_Os12g40030, LOC_Os09g39660, LOC_Os08g12100, LOC_Os07g15800, LOC_Os07g22260, LOC_Os02g03880, LOC_Os05g24570, LOC_Os04g44690, LOC_Os05g35780, LOC_Os04g44050, LOC_Os01g51620, LOC_Os06g10800, LOC_Os02g08470, LOC_Os02g28030, LOC_Os07g07490, LOC_Os10g33990, LOC_Os06g17560, LOC_Os09g30190,
LOC_Os05g45580, LOC_Os09g28190, LOC_Os02g10750, LOC_Os01g22309, LOC_Os12g30620, LOC_Os12g13980, LOC_Os06g34660, LOC_Os12g40020, LOC_Os03g43880, LOC_Os03g29250, LOC_Os12g01640, LOC_Os04g08160, LOC_Os12g23720, LOC_Os11g13500, LOC_Os09g07300, LOC_Os10g35720, LOC_Os05g17050, LOC_Os07g49310, LOC_Os03g05920, LOC_Os01g41740, LOC_Os03g26840, LOC_Os02g14059, LOC_Os11g07710, LOC_Os02g13860, LOC_Os01g70230,
LOC_Os10g01820, LOC_Os09g25080, LOC_Os01g38670, LOC_Os07g47370, LOC_Os01g19080, LOC_Os10g17810, LOC_Os02g26910, LOC_Os02g24290, LOC_Os04g31950, LOC_Os03g32070, LOC_Os02g50780, LOC_Os01g32849, LOC_Os05g28060, LOC_Os04g21880, LOC_Os06g39070, LOC_Os07g07690, LOC_Os07g24950, LOC_Os11g20760, LOC_Os02g01030, LOC_Os08g07550, LOC_Os12g36620, LOC_Os02g16160, LOC_Os11g35310, LOC_Os04g08110, LOC_Os11g07540,
LOC_Os11g34560, LOC_Os06g12490, LOC_Os12g42560, LOC_Os01g49110, LOC_Os03g18340, LOC_Os06g45250, LOC_Os01g54770, LOC_Os07g42470, LOC_Os01g45770, LOC_Os01g22490, LOC_Os01g57440, LOC_Os03g15330, LOC_Os07g13040, LOC_Os06g03740, LOC_Os05g09290, LOC_Os10g08940, LOC_Os08g38540, LOC_Os02g34950, LOC_Os05g17370, LOC_Os07g06990, LOC_Os05g41100, LOC_Os03g48490, LOC_Os09g27470, LOC_Os03g26420, LOC_Os12g13120,
LOC_Os05g39160, LOC_Os12g12664, LOC_Os06g11420, LOC_Os02g31074, LOC_Os01g01960, LOC_Os10g18440, LOC_Os01g19150, LOC_Os12g35610, LOC_Os09g29180, LOC_Os08g37600, LOC_Os01g01590, LOC_Os09g38830, LOC_Os04g41189, LOC_Os10g21560, LOC_Os12g26570, LOC_Os03g22450, LOC_Os03g22900, LOC_Os12g39350, LOC_Os01g16310, LOC_Os06g40200, LOC_Os05g10450, LOC_Os09g04210, LOC_Os07g42994, LOC_Os11g10970, LOC_Os02g23850,
LOC_Os05g51760, LOC_Os01g11370, LOC_Os04g08749, LOC_Os10g23980, LOC_Os01g26400, LOC_Os01g63570, LOC_Os01g66740, LOC_Os08g13580, LOC_Os01g59950, LOC_Os10g15000, LOC_Os09g23334, LOC_Os03g38750, LOC_Os01g06330, LOC_Os03g50580, LOC_Os09g31180, LOC_Os06g42910, LOC_Os02g55070, LOC_Os01g62040, LOC_Os01g43290, LOC_Os12g16790, LOC_Os06g51390, LOC_Os02g16590, LOC_Os06g39640, LOC_Os01g10460, LOC_Os03g55200,
LOC_Os12g04470, LOC_Os10g38850, LOC_Os04g40620, LOC_Os08g34300, LOC_Os03g37070, LOC_Os04g46370, LOC_Os01g07270, LOC_Os10g06910, LOC_Os11g14810, LOC_Os08g09100, LOC_Os06g42440, LOC_Os05g37940, LOC_Os05g38790, LOC_Os03g37100, LOC_Os01g67640, LOC_Os01g64480, LOC_Os08g35960, LOC_Os12g43060, LOC_Os07g19290, LOC_Os11g17290, LOC_Os02g21520, LOC_Os11g04750, LOC_Os05g14940, LOC_Os07g48960, LOC_Os01g61240,
LOC_Os12g28420, LOC_Os05g44480, LOC_Os03g04080, LOC_Os10g41110, LOC_Os12g03610, LOC_Os09g24850, LOC_Os03g39380, LOC_Os04g45450, LOC_Os12g24530, LOC_Os07g48640, LOC_Os09g15810, LOC_Os02g47790, LOC_Os03g58980, LOC_Os05g09520, LOC_Os04g28980, LOC_Os04g48260, LOC_Os01g52120, LOC_Os12g38350, LOC_Os04g04320, LOC_Os02g58500, LOC_Os06g23030, LOC_Os12g17830, LOC_Os04g52650, LOC_Os05g05300, LOC_Os03g63690
